EMBL GEMs Mucilaginibacter gossypiicola Gh 48: Pentose phosphate pathway
Organism: Mucilaginibacter gossypiicola Gh 48
11 reactions and 18 genes.
The model file names no subsystems; reactions are grouped by the subsystem or pathway that their identifiers have in BiGG, VMH, KEGG or MetaCyc, so a group may be only a fragment of its pathway.

reaction | equation | compartment | EC | gene rule | PMID
2-dehydro-3-deoxy-phosphogluconate aldolase | 2-Dehydro-3-deoxy-D-gluconate 6-phosphate → Glyceraldehyde 3-phosphate + Pyruvate | cytosol | 4.1.2.55 | WP_091206589.1 | -
Transaldolase | Glyceraldehyde 3-phosphate + Sedoheptulose 7-phosphate ⇌ D-Erythrose 4-phosphate + D-Fructose 6-phosphate | cytosol | 2.2.1.2 | WP_090528887.1 or WP_091210033.1 | -
Sedoheptulose 1,7-bisphosphate D-glyceraldehyde-3-phosphate-lyase | Sedoheptulose 1,7-bisphosphate ⇌ Dihydroxyacetone phosphate + D-Erythrose 4-phosphate | cytosol | 4.1.2.13 | WP_091220701.1 | -
Transketolase | D-Erythrose 4-phosphate + D-Xylulose 5-phosphate ⇌ D-Fructose 6-phosphate + Glyceraldehyde 3-phosphate | cytosol | 2.2.1.1 | WP_091210031.1 or (WP_090531969.1 and WP_090531971.1) or (WP_091210543.1 and WP_091210544.1) | -
Transketolase | Alpha-D-Ribose 5-phosphate + D-Xylulose 5-phosphate ⇌ Glyceraldehyde 3-phosphate + Sedoheptulose 7-phosphate | cytosol | 2.2.1.1 | WP_091210031.1 or (WP_090531969.1 and WP_090531971.1) or (WP_091210543.1 and WP_091210544.1) | -
Phosphofructokinase (s7p) | ATP + Sedoheptulose 7-phosphate → ADP + H+ + Sedoheptulose 1,7-bisphosphate | cytosol | 2.7.1.11 | WP_091209987.1 | -
Glucose 6-phosphate dehydrogenase | D-Glucose 6-phosphate + NADP+ ⇌ 6-phospho-D-glucono-1,5-lactone + H+ + NADPH | cytosol | 1.1.1.49 | WP_091210036.1 | -
6-phosphogluconolactonase | 6-phospho-D-glucono-1,5-lactone + H2O → 6-Phospho-D-gluconate + H+ | cytosol | 3.1.1.31 | WP_091208831.1 or WP_091210037.1 | -
Phosphogluconate dehydrogenase | 6-Phospho-D-gluconate + NADP+ → CO2 + NADPH + D-Ribulose 5-phosphate | cytosol | 1.1.1.44 | WP_091210035.1 | -
Ribulose 5-phosphate 3-epimerase | D-Ribulose 5-phosphate ⇌ D-Xylulose 5-phosphate | cytosol | 5.1.3.1 | WP_091211662.1 | -
Ribose-5-phosphate isomerase | Alpha-D-Ribose 5-phosphate ⇌ D-Ribulose 5-phosphate | cytosol | 5.3.1.6 | WP_091210032.1 or WP_091211699.1 or WP_091214979.1 | -

Genes: WP_091206589.1, WP_091220701.1, WP_091210036.1, WP_091210035.1, WP_091209987.1, WP_091208831.1, WP_091210037.1, WP_091211662.1, WP_091210032.1, WP_091211699.1, WP_091214979.1, WP_090528887.1, WP_091210033.1, WP_091210031.1, WP_090531969.1, WP_090531971.1, WP_091210543.1, WP_091210544.1